Aldosterone-regulated sodium reabsorption - Pteropus vampyrus (large flying fox)
KEGG pathway pvp04960
Organism: Pteropus vampyrus (large flying fox) (Eukaryotes > Animals > Mammals > Chiroptera)
Projected from a reference pathway through KEGG orthologs, so not all of it need apply to this organism.
Class: Organismal Systems > Excretory system

Sodium transport across the tight epithelia of Na+ reabsorbing tissues such as the distal part of the kidney nephron and colon is the major factor determining total-body Na+ levels, and thus, long-term blood pressure. Aldosterone plays a major role in sodium and potassium metabolism by binding to epithelial mineralocorticoid receptors (MR) in the renal collecting duct cells localized in the distal nephron, promoting sodium resorption and potassium excretion. Aldosterone enters a target cell and binds MR, which translocates into the nucleus and regulates gene transcription. Activation of MR leads to increased expression of Sgk-1, which phosphorylates Nedd4-2, an ubiquitin-ligase which targets ENAC to proteosomal degradation. Phosphorylated Nedd4-2 dissociates from ENAC, increasing its apical membrane abundance. Activation of MR also leads to increased expression of Na+/K+-ATPase, thus causing a net increase in sodium uptake from the renal filtrate. The specificity of MR for aldosterone is provided by 11beta-HSD2 by the rapid conversion of cortisol to cortisone in renal cortical collecting duct cells. Recently, besides genomic effects mediated by activated MR, rapid aldosterone actions that are independent of translation and transcription have been documented.

Interactions and regulation (reference wiring, genes placed by orthology)
- Key: -> activation, -| inhibition, => induced expression, =| repressed expression, --- binding, -+- dissociation, ..> indirect effect, -/- lost interaction, ... state change.
- Cortisol -> NR3C2
- NR3C2 => SCNN1A group (SCNN1A, SCNN1B, SCNN1G, 105310201 [SCNN1B]); 105289483 [SGK1]; KRAS; FXYD4; ATP1A1 group (ATP1A1, ATP1A4, ATP1A3, ATP1B3, ATP1B2, ATP1B4, ATP1B1, 105300716 [ATP1A])
- 105289483 [SGK1] -> KCNJ1
- 105289483 [SGK1] -| NEDD4L (phosphorylation)
- NEDD4L ubiquitinates SCNN1A group
- KRAS -> PIK3R2 group (PIK3R2, PIK3R1, PIK3CD, PIK3CA, PIK3CB, 105297140 [PIK3R1_2_3]) (indirect effect)
- PIK3R2 group -> Phosphatidylinositol-3,4,5-trisphosphate
- Phosphatidylinositol-3,4,5-trisphosphate -> PDPK1
- PDPK1 -> 105289483 [SGK1] (phosphorylation)
- Aldosterone -> NR3C2
- SFN --- NEDD4L
- IGF1 -> INSR
- INSR -> IRS1
- IRS1 -> PIK3R2 group

Genes
- MAPK1 (105289326): mitogen-activated protein kinase 1 isoform X2 [K04371; EC 2.7.11.24]
- 105289483: serine/threonine-protein kinase Sgk1 isoform X1 [K13302; EC 2.7.11.1]
- ATP1B3 (105290354): sodium/potassium-transporting ATPase subunit beta-3 [K01540]
- SFN (105290500): 14-3-3 protein sigma [K06644]
- ATP1B2 (105291225): sodium/potassium-transporting ATPase subunit beta-2 [K01540]
- NR3C2 (105291547): mineralocorticoid receptor isoform X2 [K08555]
- NEDD4L (105292733): E3 ubiquitin-protein ligase NEDD4-like isoform X1 [K13305; EC 2.3.2.26]
- KRAS (105294059): GTPase KRas isoform X2 [K07827]
- IRS1 (105294748): insulin receptor substrate 1 [K16172]
- SCNN1A (105295978): amiloride-sensitive sodium channel subunit alpha isoform X1 [K04824]
- PIK3R2 (105296605): phosphatidylinositol 3-kinase regulatory subunit beta [K02649]
- 105297140: phosphatidylinositol 3-kinase regulatory subunit gamma isoform X1 [K02649]
- PRKCA (105297702): protein kinase C alpha type isoform X1 [K02677; EC 2.7.11.13]
- ATP1A1 (105297909): sodium/potassium-transporting ATPase subunit alpha-1 [K01539; EC 7.2.2.13]
- PIK3R1 (105299371): phosphatidylinositol 3-kinase regulatory subunit alpha isoform X3 [K02649]
- ATP1A4 (105300714): sodium/potassium-transporting ATPase subunit alpha-4 [K01539; EC 7.2.2.13]
- 105300716: sodium/potassium-transporting ATPase subunit alpha-2 [K01539; EC 7.2.2.13]
- SCNN1G (105301662): amiloride-sensitive sodium channel subunit gamma [K04827]
- SCNN1B (105301677): amiloride-sensitive sodium channel subunit beta [K04825]
- PDPK1 (105303144): 3-phosphoinositide-dependent protein kinase 1 [K06276; EC 2.7.11.1]
- NHERF2 (105303334): Na(+)/H(+) exchange regulatory cofactor NHE-RF2 isoform X1 [K13358]
- ATP1B4 (105304250): protein ATP1B4 isoform X1 [K01540]
- MAPK3 (105304566): mitogen-activated protein kinase 3 isoform X1 [K04371; EC 2.7.11.24]
- HSD11B2 (105305718): corticosteroid 11-beta-dehydrogenase isozyme 2 [K00071; EC 1.1.1.-]
- KCNJ1 (105306043): ATP-sensitive inward rectifier potassium channel 1 [K04995]
- PIK3CD (105307215): phosphatidylinositol 4,5-bisphosphate 3-kinase catalytic subunit delta isoform isoform X1 [K00922; EC 2.7.1.153]
- ATP1A3 (105307345): sodium/potassium-transporting ATPase subunit alpha-3 [K01539; EC 7.2.2.13]
- INSR (105307438): insulin receptor [K04527; EC 2.7.10.1]
- PIK3CA (105307575): phosphatidylinositol 4,5-bisphosphate 3-kinase catalytic subunit alpha isoform [K00922; EC 2.7.1.153]
- 105308818: protein kinase C beta type [K19662; EC 2.7.11.13]
- PIK3CB (105308956): phosphatidylinositol 4,5-bisphosphate 3-kinase catalytic subunit beta isoform isoform X2 [K00922; EC 2.7.1.153]
- ATP1B1 (105308975): sodium/potassium-transporting ATPase subunit beta-1 [K01540]
- FXYD4 (105309189): FXYD domain-containing ion transport regulator 4 isoform X2 [K13359]
- PRKCG (105309462): protein kinase C gamma type [K19663; EC 2.7.11.13]
- 105310201: amiloride-sensitive sodium channel subunit beta [K04825]
- IGF1 (105310714): insulin-like growth factor I isoform X3 [K05459]

Compounds on the reference map, across all species
Potassium cation; 3',5'-Cyclic AMP; Cl-; Cortisol; Cortisone; Sodium cation; Aldosterone; Phosphatidylinositol-3,4,5-trisphosphate

Related pathways
- Steroid hormone biosynthesis; Ubiquitin mediated proteolysis; Tight junction
